Organism: Pyramidobacter piscolens CE91-St28, genome GCF_022846135.1 (Synergistota); 18 of 46 orthologous groups of one pathway present.

- Cas3, CRISPR-Cas type I system-associated endonuclease/helicase Cas3 (COG1203): MWL86_RS12135 (WP_244388776.1, 823 aa), MWL86_RS12205 (WP_244388780.1, 910 aa)
- Cmr4, CRISPR-Cas system type III CMR-effector complex subunit Cmr4, RAMP superfamily Cas7 group (COG1336): MWL86_RS11710 (WP_244388736.1, 306 aa)
- Cas2, CRISPR/Cas system-associated endoribonuclease Cas2 (COG1343): MWL86_RS12105 (WP_009164693.1, 96 aa)
- Cas10, CRISPR/Cas system-associated protein Cas10, large subunit of type III CRISPR-Cas systems, contains HD superfamily nuclease domain (COG1353): MWL86_RS11720 (WP_244388738.1, 629 aa)
- Cmr1, CRISPR-Cas system type III CMR-effector complex subunit Cmr1, RAMP superfamily Cas7 group (COG1367): MWL86_RS11725 (WP_244389532.1, 413 aa)
- Cas4, CRISPR/Cas system-associated exonuclease Cas4, RecB family (COG1468): MWL86_RS12115 (WP_009164691.1, 217 aa)
- Cas1, CRISPR-Cas system-associated integrase Cas1 (COG1518): MWL86_RS12110 (WP_009164692.1, 343 aa), MWL86_RS12235 (WP_009164665.1, 291 aa)
- Cmr6, CRISPR/Cas system CMR subunit Cmr6, Cas7 group, RAMP superfamily (COG1604): MWL86_RS11700 (WP_009164037.1, 370 aa)
- Cas5, CRISPR/Cas system-associated protein Cas5, RAMP superfamily (COG1688): MWL86_RS12225 (WP_009164667.1, 269 aa)
- Cmr5, CRISPR-Cas system type III CMR-effector complex small subunit Cmr5 (COG3337): MWL86_RS11705 (WP_009164036.1, 127 aa)
- Csa3, CRISPR-associated protein Csa3, CARF domain (COG3415): MWL86_RS01115 (WP_244388935.1, 318 aa), MWL86_RS03610 (WP_244389230.1, 121 aa), MWL86_RS05675 (WP_244389431.1, 178 aa), MWL86_RS10005 (WP_244388563.1, 318 aa), MWL86_RS10860 (WP_244388639.1, 142 aa), MWL86_RS10870 (WP_244388641.1, 318 aa), MWL86_RS10960 (WP_244388650.1, 318 aa), MWL86_RS11745 (WP_244388742.1, 318 aa), MWL86_RS11905 (WP_244388754.1, 318 aa)
- Cas7, CRISPR-Cas system type I effector complex subunit Cas7,  RAMP superfamily (COG3649): MWL86_RS12120 (WP_009164690.1, 288 aa)
- Csm6, CRISPR-Cas system-associated protein Csm6, contains CARF domain (COG4006): MWL86_RS11730 (WP_244388739.1, 722 aa), MWL86_RS11735 (WP_244388740.1, 372 aa)
- Cas6e, CRISPR-Cas system endoribonuclease Cas6e, RAMP superfamily (COG5934): MWL86_RS12220 (WP_009164668.1, 408 aa)
- Cas8c, CRISPR-Cas system type I-C effector complex large subunit Cas8c (COG5941): MWL86_RS12125 (WP_009164689.1, 691 aa)
- Cas8e, CRISPR-Cas system type I-E effector complex large subunit Cas8e (COG5942): MWL86_RS12210 (WP_009164670.1, 536 aa)
- Cse2gr11, CRISPR-Cas system type I-E effector complex small subunit Cse2 (COG5949): MWL86_RS12215 (WP_244388781.1, 201 aa)
- Csx10gr5, CRISPR-Cas system type II-D effector complex subunit Csx10, RAMP superfamily Cas5 group (COG5950): MWL86_RS11715 (WP_244388737.1, 382 aa)
Not found in this genome: Csm5 (COG1332), Csm3 (COG1337), Csm2 (COG1421), Csx1 (COG1517), Csm4 (COG1567), Cas6 (COG1583), Cmr3 (COG1769), Cas7 (COG1857), Cas3 (COG2254), Cas9 (COG3513), Cas4 (COG4343), Cas6a (COG5551), Cas10d (COG5930), Cas12a (COG5931), Cas3f (COG5932), Cas5f (COG5933), Cas6f (COG5935), Cas7f (COG5936), Cas8a4 (COG5937), Cas8b1 (COG5938), Cas8b2 (COG5939), Cas8b3 (COG5940), Cas8f (COG5943), Cas8g1 (COG5944), Csb1gr7 (COG5945), Csb5gr5 (COG5946), Csc1gr5 (COG5947), Csc2gr7 (COG5948)

Pathway or system: CRISPR-Cas system.
